L-methionine biosynthesis via salvage pathway in Psychrobacter immobilis

Class: Amino-acid biosynthesis. Proteins placed by automatic annotation (unreviewed entries).

Sub-pathway: S-methyl-5-thio-alpha-D-ribose 1-phosphate from S-methyl-5'-thioadenosine (phosphorylase route)
Step 1 of 1: S-methyl-5'-thioadenosine phosphorylase (EC 2.4.2.28). Genes: mtnP (C8D84_10139, A0A2V2A5Y9)
  S-methyl-5'-thioadenosine + phosphate = 5-(methylsulfanyl)-alpha-D-ribose 1-phosphate + adenine [RHEA:11852]
